Organism: Mobiluncus mulieris ATCC 35239. Proteins placed by automatic annotation (unreviewed entries).

Sub-pathway: D-glyceraldehyde 3-phosphate and glycerone phosphate from D-glucose
Step 2 of 4: glucose-6-phosphate isomerase (EC 5.3.1.9). Genes: pgi (HMPREF0580_2133, E0QTB8)
  alpha-D-glucose 6-phosphate = beta-D-fructose 6-phosphate [RHEA:11816]
Step 3 of 4: diphosphate--fructose-6-phosphate 1-phosphotransferase (EC 2.7.1.90). Genes: pfp (HMPREF0580_1621, E0QRV6)
  beta-D-fructose 6-phosphate + diphosphate = beta-D-fructose 1,6-bisphosphate + phosphate + H(+) [RHEA:13613]
Step 3 of 4: 6-phosphofructokinase (EC 2.7.1.11). Genes: pfkA2 (HMPREF0580_1801, E0QSD6), pfkL (HMPREF0580_2134, E0QTB9)
  beta-D-fructose 6-phosphate + ATP = beta-D-fructose 1,6-bisphosphate + ADP + H(+) [RHEA:16109]
Step 4 of 4: fructose-bisphosphate aldolase (EC 4.1.2.13). Genes: fbaA (HMPREF0580_0100, E0QMI6)
  beta-D-fructose 1,6-bisphosphate = D-glyceraldehyde 3-phosphate + dihydroxyacetone phosphate [RHEA:14729]

Sub-pathway: D-glyceraldehyde 3-phosphate from glycerone phosphate
Step 1 of 1: triose-phosphate isomerase (EC 5.3.1.1). Genes: tpiA (HMPREF0580_1376, E0QR61)
  D-glyceraldehyde 3-phosphate = dihydroxyacetone phosphate [RHEA:18585]

Sub-pathway: pyruvate from D-glyceraldehyde 3-phosphate
Step 2 of 5: phosphoglycerate kinase (EC 2.7.2.3). Genes: pgk (HMPREF0580_1375, E0QR60)
  (2R)-3-phosphoglycerate + ATP = (2R)-3-phospho-glyceroyl phosphate + ADP [RHEA:14801]
Step 3 of 5: phosphoglycerate mutase (2,3-diphosphoglycerate-dependent) (EC 5.4.2.11); phosphoglycerate mutase (2,3-diphosphoglycerate-independent) (EC 5.4.2.12). Genes: gpm (HMPREF0580_0545, E0QNT1)
  (2R)-2-phosphoglycerate = (2R)-3-phosphoglycerate [RHEA:15901]
Step 4 of 5: phosphopyruvate hydratase (EC 4.2.1.11). Genes: eno (HMPREF0580_0033, E0QMB9)
  (2R)-2-phosphoglycerate = phosphoenolpyruvate + H2O [RHEA:10164]
Step 5 of 5: pyruvate kinase (EC 2.7.1.40). Genes: pyk (HMPREF0580_0241, E0QMX7)
  pyruvate + ATP = phosphoenolpyruvate + ADP + H(+) [RHEA:18157]

Pathway: glycolysis (carbohydrate degradation) in Mobiluncus mulieris ATCC 35239.
